# Azotobacter salinestris AZT_41

Carbohydrate-active enzymes of this genome, by CAZy family (locus or protein name [GenBank protein]).
Taxonomy ID: 69964
Lineage: cellular organisms; Bacteria; Pseudomonadati; Pseudomonadota; Gammaproteobacteria; Pseudomonadales; Pseudomonadaceae; Azotobacter group; Azotobacter
Glycoside Hydrolases (GH) in 44 proteins; GlycosylTransferases (GT) in 53 proteins; Polysaccharide Lyases (PL) in 7 proteins; Carbohydrate Esterases (CE) in 2 proteins; Carbohydrate-Binding Modules (CBM) in 7 proteins

GH1
  AAGT13_10250 [XFB08270.1]
GH3
  AAGT13_05355 (NagZ) [XFB07462.1]
GH5
  AAGT13_14800 [XFB05401.1]
GH8
  AAGT13_08975 [XFB08057.1]
GH13
  AAGT13_01570 [XFB06823.1]
  AAGT13_10105 [XFB08244.1]
  AAGT13_15290 [XFB05481.1]
  AAGT13_13880 [XFB05251.1]
  AAGT13_13875 [XFB05250.1]
  AAGT13_01455 [XFB06800.1]
  AAGT13_10780 (fragment) [XFB08364.1]
  AAGT13_01565 (TreS) [XFB06822.1]
GH15
  AAGT13_09015 [XFB08062.1]
  AAGT13_00660 [XFB06692.1]
GH17
  AAGT13_18230 [XFB05975.1]
GH17+GT2
  AAGT13_17115 [XFB05786.1]
GH23
  AAGT13_16860 (MltF) [XFB05740.1]
  AAGT13_01815 [XFB06867.1]
  AAGT13_02280 [XFB06951.1]
  AAGT13_05460 [XFB07480.1]
  AAGT13_20170 [XFB06290.1]
  AAGT13_17950 [XFB05931.1]
GH32
  AAGT13_11440 [XFB04870.1]
  AAGT13_11470 [XFB04874.1]
  AAGT13_04280 [XFB07287.1]
GH32+CBM38+CBM38+CBM38
  AAGT13_01955 [XFB06894.1]
GH37
  AAGT13_11045 (TreF) [XFB04809.1]
  AAGT13_15385 (TreA) [XFB05498.1]
GH50
  AAGT13_19240 [XFB06131.1]
GH68
  AAGT13_04275 [XFB07286.1]
GH70
  AAGT13_08995 (fragment) [XFB08060.1]
  AAGT13_09000 (fragment) [XFB08061.1]
GH73
  AAGT13_00100 (FlgJ) [XFB06597.1]
GH77
  AAGT13_01450 (MalQ) [XFB06799.1]
GH97
  AAGT13_11485 [XFB04877.1]
GH103
  AAGT13_15330 (MltB) [XFB05488.1]
  AAGT13_15390 [XFB05499.1]
GH176
  AAGT13_04255 [XFB07284.1]
GH186
  AAGT13_08240 [XFB07938.1]
  AAGT13_08225 [XFB07936.1]
GHnc
  AAGT13_21570 [XFB06513.1]
GT1
  AAGT13_19130 [XFB06114.1]
GT2
  AAGT13_08230 (MdoH) [XFB07937.1]
  AAGT13_16210 (Alg8) [XFB05630.1]
  AAGT13_02510 [XFB06990.1]
  AAGT13_04470 [XFB08479.1]
  AAGT13_02535 [XFB06995.1]
  AAGT13_07770 [XFB07857.1]
  AAGT13_02550 [XFB08452.1]
  AAGT13_08220 (MdoH) [XFB07935.1]
  AAGT13_04575 (fragment) [XFB08482.1]
  AAGT13_02565 (fragment) [XFB08819.1]
  AAGT13_02460 [XFB06981.1]
  AAGT13_02555 [XFB06997.1]
  AAGT13_08815 [XFB08029.1]
  AAGT13_08820 [XFB08030.1]
  AAGT13_04475 [XFB07319.1]
GT4
  AAGT13_07945 [XFB07886.1]
  AAGT13_02465 [XFB06982.1]
  AAGT13_02470 [XFB08450.1]
  AAGT13_15910 [XFB05580.1]
  AAGT13_04535 [XFB07326.1]
  AAGT13_07920 [XFB07881.1]
  AAGT13_02490 [XFB06986.1]
  AAGT13_04090 [XFB07260.1]
  AAGT13_03530 [XFB07162.1]
  AAGT13_10240 [XFB08268.1]
  AAGT13_04250 [XFB07283.1]
  AAGT13_04450 [XFB07315.1]
  AAGT13_04630 (fragment) [XFB08488.1]
  AAGT13_08805 [XFB08027.1]
  AAGT13_02210 [XFB06938.1]
GT4+GT4
  AAGT13_04600 (fragment) [XFB07333.1]
GT4+GT4+GT4
  AAGT13_04590 (fragment) [XFB08483.1]
GT5
  AAGT13_01440 (GlgA) [XFB06797.1]
GT8
  AAGT13_07900 [XFB07878.1]
GT9
  AAGT13_07950 (WaaC) [XFB07887.1]
  AAGT13_07955 (WaaF) [XFB07888.1]
GT19
  AAGT13_17270 (LpxB) [XFB05812.1]
GT20
  AAGT13_18410 (GgpS) [XFB06006.1]
  AAGT13_07070 (OtsA) [XFB07751.1]
GT28
  AAGT13_05860 (MurG) [XFB07538.1]
GT30
  AAGT13_07835 (WaaA) [XFB07867.1]
GT35
  AAGT13_08295 [XFB07947.1]
GT51
  AAGT13_07175 (MrcB) [XFB07765.1]
  AAGT13_09935 (MtgA) [XFB08218.1]
  AAGT13_08115 [XFB07916.1]
GT104
  AAGT13_05000 (EarP) [XFB07399.1]
GT116
  AAGT13_02455 (fragment) [XFB08449.1]
GT119
  AAGT13_05865 (FtsW) [XFB07539.1]
  AAGT13_15325 (RodA) [XFB08677.1]
GTnc
  AAGT13_02475 [XFB06983.1]
  AAGT13_02480 [XFB06984.1]
PL5
  AAGT13_16180 [XFB05625.1]
PL7
  AAGT13_03260 [XFB07116.1]
  AAGT13_05645 [XFB07505.1]
  AAGT13_12590 [XFB05028.1]
  AAGT13_20630 [XFB06359.1]
  AAGT13_12585 [XFB05027.1]
PL17
  AAGT13_13895 [XFB05253.1]
CE4
  AAGT13_19865 (PuuE) [XFB06238.1]
CE11
  AAGT13_05830 (LpxC) [XFB07533.1]
CBM48+GH13
  AAGT13_01560 (GlgB) [XFB06821.1]
  AAGT13_01465 (GlgX) [XFB06802.1]
  AAGT13_01445 (TreZ) [XFB06798.1]
CBM50
  AAGT13_17355 [XFB05829.1]
  AAGT13_15020 [XFB08671.1]
  AAGT13_11140 [XFB04823.1]